Coenzyme metabolism > thiamine pyrophosphate biosynthesis > hydroxymethylpyrimidine diphosphate biosynthesis > hydroxymethylpyrimidine phosphate synthase (ThiC)
Lonicera japonica, MapMan bin assignment (PLAZA 5.0)

Identifier: 7.2.1.1
Parent bin: Coenzyme metabolism > thiamine pyrophosphate biosynthesis > hydroxymethylpyrimidine diphosphate biosynthesis

Genes assigned to this bin (1):
- Lj1A141T56
